GDP-mannose metabolism

Organism: Pisum sativum
Source: Plant Reactome R-PSA-1119628

Inferred computationally, by protein orthology, from the curated rice pathway; names of forms and residue numbers follow that pathway's proteins.

Parent pathway: Carbohydrate metabolism

Steps in order:

(1) Mannokinase
Man + ATP → Man6P + ADP
Takes place in: cytosol
Catalysed by: Psat2g186960, mannokinase activity (EC 2.7.1.7)
Where:
  Man = D-mannopyranose
  Man6P = D-mannopyranose 6-phosphate(2-)
Leads to: step 3, step 2
Leads on, in another pathway, to: mannose-6-phosphate->fructose-6-phosphate (in Mannose degradation)

(2) Conversion of F6P to M6P
Fru(6)P → Man6P
Takes place in: cytosol
Catalysed by: Psat3g205480, mannose-6-phosphate isomerase activity (EC 5.3.1.8)
Where:
  Fru(6)P = beta-D-fructofuranose 6-phosphate(2-)
Follows, from another pathway: Conversion of G6P to F6P (in Ascorbate biosynthesis)
Leads to: step 3

(3) Conversion of M6P to M1P
Man6P → alpha-D-mannose 1-phosphate
Takes place in: cytosol
Catalysed by: Psat3g111000, phosphomannomutase activity (EC 5.4.2.8)
Leads on, in another pathway, to: Conversion of M1P to GDP-mannose (in Ascorbate biosynthesis)

Genes (3): Psat2g186960, Psat3g111000, Psat3g205480